RNA biosynthesis > RNA polymerase I-dependent transcription > TFIf basal transcription factor heterodimer
Marchantia polymorpha, MapMan bin assignment (MapMan store resource 538)

Identifier: 15.2.5
Parent bin: RNA biosynthesis > RNA polymerase I-dependent transcription
Child terms with annotated genes: RNA biosynthesis > RNA polymerase I-dependent transcription > TFIf basal transcription factor heterodimer > small subunit NRPA14 (1); RNA biosynthesis > RNA polymerase I-dependent transcription > TFIf basal transcription factor heterodimer > large subunit NRPA13 (1)

RNA biosynthesis > RNA polymerase I-dependent transcription > TFIf basal transcription factor heterodimer > small subunit NRPA14 (1):
- mapoly0002s0141

RNA biosynthesis > RNA polymerase I-dependent transcription > TFIf basal transcription factor heterodimer > large subunit NRPA13 (1):
mapoly0063s0055
